Riboflavin metabolism - Serinicoccus hydrothermalis
KEGG pathway serj00740
Organism: Serinicoccus hydrothermalis (Prokaryotes > Bacteria > Actinomycetota > Serinicoccus)
Derived from the reference map by orthology, which does not show that the pathway is active here.
Class: Metabolism > Metabolism of cofactors and vitamins

Riboflavin biosynthesis, plants and bacteria, GTP => riboflavin/FMN/FAD (module M00125, partly present)
Step 1: GTP => 2,5-Diamino-6-(5-phospho-D-ribosylamino)pyrimidin-4(3H)-one. GTP + 4 H2O <=> Formate + 2,5-Diamino-6-(5-phospho-D-ribosylamino)pyrimidin-4(3H)-one + 2 Orthophosphate (R00425, EC 3.5.4.25). Catalysed by 3,4-dihydroxy 2-butanone 4-phosphate synthase / GTP cyclohydrolase II: SGUI_2762.
Step 2: 2,5-Diamino-6-(5-phospho-D-ribosylamino)pyrimidin-4(3H)-one => 5-Amino-6-(5'-phosphoribosylamino)uracil. 2,5-Diamino-6-(5-phospho-D-ribosylamino)pyrimidin-4(3H)-one + H2O <=> 5-Amino-6-(5'-phosphoribosylamino)uracil + Ammonia (R03459, EC 3.5.4.26). Catalysed by diaminohydroxyphosphoribosylaminopyrimidine deaminase / 5-amino-6-(5-phosphoribosylamino)uracil reductase: SGUI_2760.
Step 3: 5-Amino-6-(5'-phosphoribosylamino)uracil => 5-Amino-6-(5'-phospho-D-ribitylamino)uracil. 5-Amino-6-(5'-phospho-D-ribitylamino)uracil + NADP+ <=> 5-Amino-6-(5'-phosphoribosylamino)uracil + NADPH + H+ (R03458, EC 1.1.1.193). Catalysed by diaminohydroxyphosphoribosylaminopyrimidine deaminase / 5-amino-6-(5-phosphoribosylamino)uracil reductase: SGUI_2760.
Step 4: 5-Amino-6-(5'-phospho-D-ribitylamino)uracil => 5-Amino-6-(1-D-ribitylamino)uracil. Reaction R07280. No gene is listed for this step.
Step 5: New starting compound: D-Ribulose 5-phosphate => L-3,4-Dihydroxybutan-2-one 4-phosphate. D-Ribulose 5-phosphate <=> L-3,4-Dihydroxybutan-2-one 4-phosphate + Formate (R07281, EC 4.1.99.12). Catalysed by 3,4-dihydroxy 2-butanone 4-phosphate synthase / GTP cyclohydrolase II: SGUI_2762.
Step 6: 5-Amino-6-(1-D-ribitylamino)uracil + L-3,4-Dihydroxybutan-2-one 4-phosphate => 6,7-Dimethyl-8-(D-ribityl)lumazine. 5-Amino-6-(1-D-ribitylamino)uracil + L-3,4-Dihydroxybutan-2-one 4-phosphate <=> 6,7-Dimethyl-8-(D-ribityl)lumazine + 2 H2O + Orthophosphate (R04457, EC 2.5.1.78). Catalysed by 6,7-dimethyl-8-ribityllumazine synthase: SGUI_2763.
Step 7: 6,7-Dimethyl-8-(D-ribityl)lumazine => Riboflavin. 2 6,7-Dimethyl-8-(D-ribityl)lumazine <=> Riboflavin + 5-Amino-6-(1-D-ribitylamino)uracil (R00066, EC 2.5.1.9). Catalysed by riboflavin synthase: SGUI_2761.
Step 8: Riboflavin => FMN. ATP + Riboflavin <=> ADP + FMN (R00549, EC 2.7.1.26). Catalysed by riboflavin kinase / FMN adenylyltransferase: SGUI_0023.
Step 9: FMN => FAD. ATP + FMN <=> Diphosphate + FAD (R00161, EC 2.7.7.2). Catalysed by riboflavin kinase / FMN adenylyltransferase: SGUI_0023.

Further reactions
- FMN => Reduced FMN. Reduced FMN + NADP+ <=> FMN + NADPH + H+ (R05706, EC 1.5.1.38). Catalysed by FMN reductase: SGUI_2162.
